Benzoate degradation - Staphylococcus kloosii
KEGG pathway skl00362
Organism: Staphylococcus kloosii (Prokaryotes > Bacteria > Bacilli > Staphylococcus)
Projected from a reference pathway through KEGG orthologs, so not all of it need apply to this organism.
Class: Metabolism > Xenobiotics biodegradation and metabolism

## Reactions
Catechol => 2-Hydroxymuconate semialdehyde. Catechol + Oxygen <=> 2-Hydroxymuconate semialdehyde (R00816, EC 1.13.11.2). Catalysed by catechol 2,3-dioxygenase: C7J89_03680.
2-Hydroxymuconate <=> gamma-Oxalocrotonate (R03966, EC 5.3.2.6). Catalysed by 4-oxalocrotonate tautomerase: C7J89_09005.
3-Oxoadipyl-CoA => Succinyl-CoA + Acetyl-CoA. Succinyl-CoA + Acetyl-CoA <=> CoA + 3-Oxoadipyl-CoA (R00829, EC 2.3.1.16). Catalysed by acetyl-CoA acyltransferase: C7J89_02675.
2-Carboxy-2,5-dihydro-5-oxofuran-2-acetate <=> 2-Oxo-2,3-dihydrofuran-5-acetate. 2-Carboxy-2,5-dihydro-5-oxofuran-2-acetate <=> 2-Oxo-2,3-dihydrofuran-5-acetate + CO2 (R03470, EC 4.1.1.44). Catalysed by 4-carboxymuconolactone decarboxylase: C7J89_00840, C7J89_01965.
3-Hydroxypimeloyl-CoA => 3-Oxopimeloyl-CoA. 3-Hydroxypimeloyl-CoA + NAD+ <=> 3-Oxopimeloyl-CoA + NADH + H+ (R05305, EC 1.1.1.35). Catalysed by 3-hydroxyacyl-CoA dehydrogenase: C7J89_02680.
3-Oxopimeloyl-CoA => Glutaryl-CoA. 3-Oxopimeloyl-CoA + CoA <=> Glutaryl-CoA + Acetyl-CoA (R05586, EC 2.3.1.16). Catalysed by acetyl-CoA acyltransferase: C7J89_02675.
Glutaryl-CoA => Crotonoyl-CoA. Glutaryl-CoA + Electron-transferring flavoprotein <=> Crotonoyl-CoA + Reduced electron-transferring flavoprotein + CO2 (R02488, EC 1.3.8.6). Catalysed by glutaryl-CoA dehydrogenase: C7J89_02685.
Acetoacetyl-CoA => Acetyl-CoA. 2 Acetyl-CoA <=> CoA + Acetoacetyl-CoA (R00238, EC 2.3.1.16, 2.3.1.9). Catalysed by acetyl-CoA C-acetyltransferase: C7J89_03500, C7J89_12590; acetyl-CoA acyltransferase: C7J89_02675.
3-Sulfocatechol => 2-Hydroxymuconate. 3-Sulfocatechol + Oxygen + H2O <=> 2-Hydroxymuconate + Sulfite (R07795, EC 1.13.11.2). Catalysed by catechol 2,3-dioxygenase: C7J89_03680.
